AMP biosynthesis via de novo pathway in Halovibrio variabilis

Class: Purine metabolism. Proteins placed by automatic annotation (unreviewed entries).

Sub-pathway: AMP from IMP
Step 1 of 2: adenylosuccinate synthase (EC 6.3.4.4). Genes: purA (HVA01_12530, A0A511ULX7)
  IMP + L-aspartate + GTP = N(6)-(1,2-dicarboxyethyl)-AMP + GDP + phosphate + 2 H(+) [RHEA:15753]
Step 2 of 2: adenylosuccinate lyase (EC 4.3.2.2). Genes: HVA01_18940 (A0A511URC5)
  (2S)-2-[5-amino-1-(5-phospho-beta-D-ribosyl)imidazole-4-carboxamido]succinate = 5-amino-1-(5-phospho-beta-D-ribosyl)imidazole-4-carboxamide + fumarate [RHEA:23920]
  N(6)-(1,2-dicarboxyethyl)-AMP = fumarate + AMP [RHEA:16853]
